A KEGG organism pathway
Organism: Aliiroseovarius crassostreae (Prokaryotes > Bacteria > Alphaproteobacteria > Aliiroseovarius)
Genes are placed on KEGG's reference pathway by orthology. The organism may not use every step.

Reaction sequence 1 (genes listed for only part of it):
1) Palmitoyl-CoA => trans-Hexadec-2-enoyl-CoA. Palmitoyl-CoA + FAD <=> trans-Hexadec-2-enoyl-CoA + FADH2 (R01279, EC 1.3.8.7). Catalysed by acyl-CoA dehydrogenase: K3J57_00455, K3J57_14695.
2) trans-Hexadec-2-enoyl-CoA <=> (S)-3-Hydroxyhexadecanoyl-CoA. (S)-3-Hydroxyhexadecanoyl-CoA <=> trans-Hexadec-2-enoyl-CoA + H2O (R04738, EC 4.2.1.17). Catalysed by 3-hydroxyacyl-CoA dehydrogenase / enoyl-CoA hydratase / 3-hydroxybutyryl-CoA epimerase: K3J57_03710.
3) (S)-3-Hydroxyhexadecanoyl-CoA <=> 3-Oxopalmitoyl-CoA. (S)-3-Hydroxyhexadecanoyl-CoA + NAD+ <=> 3-Oxopalmitoyl-CoA + NADH + H+ (R04737, EC 1.1.1.35). Catalysed by 3-hydroxyacyl-CoA dehydrogenase / enoyl-CoA hydratase / 3-hydroxybutyryl-CoA epimerase: K3J57_03710; 3-hydroxyacyl-CoA dehydrogenase: K3J57_04190.
4) 3-Oxopalmitoyl-CoA <=> Tetradecanoyl-CoA + Acetyl-CoA. Reaction R03991. No gene is listed for this step.
5) Tetradecanoyl-CoA => trans-Tetradec-2-enoyl-CoA. Tetradecanoyl-CoA + FAD <=> trans-Tetradec-2-enoyl-CoA + FADH2 (R03990, EC 1.3.8.7). Catalysed by acyl-CoA dehydrogenase: K3J57_00455, K3J57_14695.
6) trans-Tetradec-2-enoyl-CoA <=> (S)-3-Hydroxytetradecanoyl-CoA. (S)-3-Hydroxytetradecanoyl-CoA <=> trans-Tetradec-2-enoyl-CoA + H2O (R04740, EC 4.2.1.17). Catalysed by 3-hydroxyacyl-CoA dehydrogenase / enoyl-CoA hydratase / 3-hydroxybutyryl-CoA epimerase: K3J57_03710.
7) (S)-3-Hydroxytetradecanoyl-CoA <=> 3-Oxotetradecanoyl-CoA. (S)-3-Hydroxytetradecanoyl-CoA + NAD+ <=> 3-Oxotetradecanoyl-CoA + NADH (R04739, EC 1.1.1.35). Catalysed by 3-hydroxyacyl-CoA dehydrogenase / enoyl-CoA hydratase / 3-hydroxybutyryl-CoA epimerase: K3J57_03710; 3-hydroxyacyl-CoA dehydrogenase: K3J57_04190.
8) 3-Oxotetradecanoyl-CoA <=> Lauroyl-CoA + Acetyl-CoA. Reaction R03858. No gene is listed for this step.
9) Lauroyl-CoA => 2-trans-Dodecenoyl-CoA. Lauroyl-CoA + FAD <=> 2-trans-Dodecenoyl-CoA + FADH2 (R03857, EC 1.3.8.7). Catalysed by acyl-CoA dehydrogenase: K3J57_00455, K3J57_14695.
10) 2-trans-Dodecenoyl-CoA <=> (S)-3-Hydroxydodecanoyl-CoA. (S)-3-Hydroxydodecanoyl-CoA <=> 2-trans-Dodecenoyl-CoA + H2O (R04170, EC 4.2.1.17). Catalysed by 3-hydroxyacyl-CoA dehydrogenase / enoyl-CoA hydratase / 3-hydroxybutyryl-CoA epimerase: K3J57_03710.
11) (S)-3-Hydroxydodecanoyl-CoA <=> 3-Oxododecanoyl-CoA. (S)-3-Hydroxydodecanoyl-CoA + NAD+ <=> 3-Oxododecanoyl-CoA + NADH + H+ (R04741, EC 1.1.1.35). Catalysed by 3-hydroxyacyl-CoA dehydrogenase / enoyl-CoA hydratase / 3-hydroxybutyryl-CoA epimerase: K3J57_03710; 3-hydroxyacyl-CoA dehydrogenase: K3J57_04190.
12) 3-Oxododecanoyl-CoA <=> Decanoyl-CoA + Acetyl-CoA. Reaction R04742. No gene is listed for this step.
13) Decanoyl-CoA => trans-Dec-2-enoyl-CoA. Decanoyl-CoA + FAD <=> trans-Dec-2-enoyl-CoA + FADH2 (R04754, EC 1.3.8.7). Catalysed by acyl-CoA dehydrogenase: K3J57_00455, K3J57_14695.
14) trans-Dec-2-enoyl-CoA <=> (S)-Hydroxydecanoyl-CoA. (S)-Hydroxydecanoyl-CoA <=> trans-Dec-2-enoyl-CoA + H2O (R04744, EC 4.2.1.17). Catalysed by 3-hydroxyacyl-CoA dehydrogenase / enoyl-CoA hydratase / 3-hydroxybutyryl-CoA epimerase: K3J57_03710.
15) (S)-Hydroxydecanoyl-CoA <=> 3-Oxodecanoyl-CoA. (S)-Hydroxydecanoyl-CoA + NAD+ <=> 3-Oxodecanoyl-CoA + NADH + H+ (R04743, EC 1.1.1.35). Catalysed by 3-hydroxyacyl-CoA dehydrogenase: K3J57_04190.
16) 3-Oxodecanoyl-CoA <=> Octanoyl-CoA + Acetyl-CoA. Reaction R03778. No gene is listed for this step.
17) Octanoyl-CoA => trans-Oct-2-enoyl-CoA. Octanoyl-CoA + FAD <=> trans-Oct-2-enoyl-CoA + FADH2 (R03777, EC 1.3.8.7). Catalysed by acyl-CoA dehydrogenase: K3J57_00455, K3J57_14695.
18) trans-Oct-2-enoyl-CoA <=> (S)-3-Hydroxyoctanoyl-CoA. (S)-3-Hydroxyoctanoyl-CoA <=> trans-Oct-2-enoyl-CoA + H2O (R04746, EC 4.2.1.17). Catalysed by 3-hydroxyacyl-CoA dehydrogenase / enoyl-CoA hydratase / 3-hydroxybutyryl-CoA epimerase: K3J57_03710.
19) (S)-3-Hydroxyoctanoyl-CoA <=> 3-Oxooctanoyl-CoA. (S)-3-Hydroxyoctanoyl-CoA + NAD+ <=> 3-Oxooctanoyl-CoA + NADH + H+ (R04745, EC 1.1.1.35). Catalysed by 3-hydroxyacyl-CoA dehydrogenase / enoyl-CoA hydratase / 3-hydroxybutyryl-CoA epimerase: K3J57_03710; 3-hydroxyacyl-CoA dehydrogenase: K3J57_04190.
20) 3-Oxooctanoyl-CoA <=> Hexanoyl-CoA + Acetyl-CoA. Reaction R04747. No gene is listed for this step.
21) Hexanoyl-CoA => trans-Hex-2-enoyl-CoA. Hexanoyl-CoA + FAD <=> trans-Hex-2-enoyl-CoA + FADH2 (R04751, EC 1.3.8.1, 1.3.8.7). Catalysed by butyryl-CoA dehydrogenase: K3J57_12665; acyl-CoA dehydrogenase: K3J57_00455, K3J57_14695.
22) trans-Hex-2-enoyl-CoA <=> (S)-Hydroxyhexanoyl-CoA. (S)-Hydroxyhexanoyl-CoA <=> trans-Hex-2-enoyl-CoA + H2O (R04749, EC 4.2.1.17). Catalysed by 3-hydroxyacyl-CoA dehydrogenase / enoyl-CoA hydratase / 3-hydroxybutyryl-CoA epimerase: K3J57_03710.
23) (S)-Hydroxyhexanoyl-CoA <=> 3-Oxohexanoyl-CoA. (S)-Hydroxyhexanoyl-CoA + NAD+ <=> 3-Oxohexanoyl-CoA + NADH + H+ (R04748, EC 1.1.1.35). Catalysed by 3-hydroxyacyl-CoA dehydrogenase / enoyl-CoA hydratase / 3-hydroxybutyryl-CoA epimerase: K3J57_03710; 3-hydroxyacyl-CoA dehydrogenase: K3J57_04190.
24) 3-Oxohexanoyl-CoA <=> Butanoyl-CoA + Acetyl-CoA. Acetyl-CoA + Butanoyl-CoA <=> CoA + 3-Oxohexanoyl-CoA (R01177, EC 2.3.1.9). Catalysed by acetyl-CoA C-acetyltransferase: K3J57_03715, K3J57_04115, K3J57_11490, K3J57_11655, K3J57_13175.
25) Butanoyl-CoA => Crotonoyl-CoA. Butanoyl-CoA + FAD <=> FADH2 + Crotonoyl-CoA (R01175, EC 1.3.8.1, 1.3.8.7). Catalysed by butyryl-CoA dehydrogenase: K3J57_12665; acyl-CoA dehydrogenase: K3J57_00455, K3J57_14695.
26) Crotonoyl-CoA <=> (S)-3-Hydroxybutanoyl-CoA. (S)-3-Hydroxybutanoyl-CoA <=> Crotonoyl-CoA + H2O (R03026, EC 4.2.1.17). Catalysed by 3-hydroxyacyl-CoA dehydrogenase / enoyl-CoA hydratase / 3-hydroxybutyryl-CoA epimerase: K3J57_03710.
27) (S)-3-Hydroxybutanoyl-CoA <=> Acetoacetyl-CoA. (S)-3-Hydroxybutanoyl-CoA + NAD+ <=> Acetoacetyl-CoA + NADH + H+ (R01975, EC 1.1.1.35). Catalysed by 3-hydroxyacyl-CoA dehydrogenase / enoyl-CoA hydratase / 3-hydroxybutyryl-CoA epimerase: K3J57_03710; 3-hydroxyacyl-CoA dehydrogenase: K3J57_04190.
28) Acetoacetyl-CoA <=> Acetyl-CoA. 2 Acetyl-CoA <=> CoA + Acetoacetyl-CoA (R00238, EC 2.3.1.9). Catalysed by acetyl-CoA C-acetyltransferase: K3J57_03715, K3J57_04115, K3J57_11490, K3J57_11655, K3J57_13175.

Further reactions:
- Hexadecanoic acid <=> Palmitoyl-CoA. ATP + Hexadecanoic acid + CoA <=> AMP + Palmitoyl-CoA + Diphosphate (R01280, EC 6.2.1.3). Catalysed by long-chain-fatty-acid---CoA ligase: K3J57_04120, K3J57_12285.
- (S)-3-Hydroxybutanoyl-CoA <=> (R)-3-Hydroxybutanoyl-CoA (R03276, EC 5.1.2.3). Catalysed by 3-hydroxyacyl-CoA dehydrogenase / enoyl-CoA hydratase / 3-hydroxybutyryl-CoA epimerase: K3J57_03710.
- Glutaryl-CoA => Crotonoyl-CoA. Glutaryl-CoA + FAD <=> FADH2 + Crotonoyl-CoA + CO2 (R02487, EC 1.3.8.6). Catalysed by glutaryl-CoA dehydrogenase: K3J57_10600, K3J57_15965.
- Primary alcohol <=> Aldehyde. Primary alcohol + NAD+ <=> Aldehyde + NADH + H+ (R00623, EC 1.1.1.1). Catalysed by S-(hydroxymethyl)glutathione dehydrogenase / alcohol dehydrogenase: K3J57_11045, K3J57_11745.
- Aldehyde <=> Fatty acid. Aldehyde + NAD+ + H2O <=> Fatty acid + NADH + H+ (R00631, EC 1.2.1.3). Catalysed by aldehyde dehydrogenase (NAD+): K3J57_02100, K3J57_03100, K3J57_14885.
- Fatty acid => omega-Hydroxy fatty acid. Fatty acid + Oxygen + 2 Reduced rubredoxin + 2 H+ <=> omega-Hydroxy fatty acid + 2 Oxidized rubredoxin + H2O (R01347, EC 1.14.15.3). Catalysed by alkane 1-monooxygenase: K3J57_13645.
- Oxidized rubredoxin => Reduced rubredoxin. 2 Reduced rubredoxin + NAD+ + H+ <=> 2 Oxidized rubredoxin + NADH (R02000, EC 1.18.1.3). Catalysed by 3-phenylpropionate/trans-cinnamate dioxygenase ferredoxin reductase component: K3J57_11860.
- Reduced rubredoxin + Alkane => Primary alcohol + Oxidized rubredoxin. Alkane + 2 Reduced rubredoxin + Oxygen + 2 H+ <=> 2 Oxidized rubredoxin + Primary alcohol + H2O (R02281, EC 1.14.15.3). Catalysed by alkane 1-monooxygenase: K3J57_13645.

Name of this pathway: Fatty acid degradation - Aliiroseovarius crassostreae
KEGG pathway acro00071
Class: Metabolism > Lipid metabolism

Modules complete in this genome:
- beta-Oxidation, acyl-CoA synthesis (M00086)
